(R)-pantothenate biosynthesis in Janthinobacterium svalbardense

Class: Cofactor biosynthesis. Proteins placed by automatic annotation (unreviewed entries).

Sub-pathway: (R)-pantoate from 3-methyl-2-oxobutanoate
Step 1 of 2: 3-methyl-2-oxobutanoate hydroxymethyltransferase (EC 2.1.2.11). Genes: panB (CNX70_26640, A0A290X4P5)
  (6R)-5,10-methylene-5,6,7,8-tetrahydrofolate + 3-methyl-2-oxobutanoate + H2O = 2-dehydropantoate + (6S)-5,6,7,8-tetrahydrofolate [RHEA:11824]

Sub-pathway: (R)-pantothenate from (R)-pantoate and beta-alanine
Step 1 of 1: pantoate--beta-alanine ligase (AMP-forming) (EC 6.3.2.1). Genes: panC (CNX70_11055, A0A290WUW2)
  (R)-pantoate + beta-alanine + ATP = (R)-pantothenate + AMP + diphosphate + H(+) [RHEA:10912]
